MapMan bin: Carbohydrate metabolism > plastidial glycolysis
Species: Capsicum annuum
Database: MapMan bin assignment (PLAZA 5.0)
Identifier: 3.12
Parent bin: Carbohydrate metabolism
Child terms with annotated genes: Carbohydrate metabolism > plastidial glycolysis > ATP-dependent phosphofructokinase (2); Carbohydrate metabolism > plastidial glycolysis > fructose-1,6-bisphosphate aldolase (4); Carbohydrate metabolism > plastidial glycolysis > glyceraldehyde 3-phosphate dehydrogenase (1); Carbohydrate metabolism > plastidial glycolysis > phosphoglycerate kinase (1); Carbohydrate metabolism > plastidial glycolysis > phosphoglycerate mutase (2); Carbohydrate metabolism > plastidial glycolysis > pyruvate kinase (4)

Carbohydrate metabolism > plastidial glycolysis > ATP-dependent phosphofructokinase (2):
CAN.G1388.6, CAN.G525.43

Carbohydrate metabolism > plastidial glycolysis > fructose-1,6-bisphosphate aldolase (4):
CAN.G1489.20, CAN.G1505.14, CAN.G170.97, CAN.G693.5

Carbohydrate metabolism > plastidial glycolysis > glyceraldehyde 3-phosphate dehydrogenase (1):
- CAN.G492.79

Carbohydrate metabolism > plastidial glycolysis > phosphoglycerate kinase (1):
CAN.G943.53

Carbohydrate metabolism > plastidial glycolysis > phosphoglycerate mutase (2):
- CAN.G344.4
- CAN.G517.11

Carbohydrate metabolism > plastidial glycolysis > pyruvate kinase (4):
- CAN.G108.4
- CAN.G606.77
- CAN.G749.13
- CAN.G799.3
